MapMan bin: Amino acid metabolism > shikimate group amino acid biosynthesis > shikimate pathway
Species: Chenopodium quinoa
Database: MapMan bin assignment (MapMan store resource 546)
Identifier: 4.5.1
Parent bin: Amino acid metabolism > shikimate group amino acid biosynthesis
Child terms with annotated genes: Amino acid metabolism > shikimate group amino acid biosynthesis > shikimate pathway > 3-deoxy-D-arabino-heptulosonate 7-phosphate (DAHP) synthase (4); Amino acid metabolism > shikimate group amino acid biosynthesis > shikimate pathway > 3-dehydroquinate synthase (DHQS) (2); Amino acid metabolism > shikimate group amino acid biosynthesis > shikimate pathway > 3-dehydroquinate dehydratase and shikimate dehydrogenase (6); Amino acid metabolism > shikimate group amino acid biosynthesis > shikimate pathway > shikimate kinase (5); Amino acid metabolism > shikimate group amino acid biosynthesis > shikimate pathway > 5-enolpyruvyl-shikimate 3-phosphate (EPSP) synthase (3); Amino acid metabolism > shikimate group amino acid biosynthesis > shikimate pathway > chorismate synthase (2)

Amino acid metabolism > shikimate group amino acid biosynthesis > shikimate pathway > 3-deoxy-D-arabino-heptulosonate 7-phosphate (DAHP) synthase (4):
- aur62013155-ra
- aur62027798-ra
- aur62010158-ra
- aur62018952-ra

Amino acid metabolism > shikimate group amino acid biosynthesis > shikimate pathway > 3-dehydroquinate synthase (DHQS) (2):
- aur62029500-ra
- aur62003338-ra

Amino acid metabolism > shikimate group amino acid biosynthesis > shikimate pathway > 3-dehydroquinate dehydratase and shikimate dehydrogenase (6):
aur62005057-ra, aur62004846-ra, aur62000914-ra, aur62000915-ra, aur62005055-ra, aur62004841-ra

Amino acid metabolism > shikimate group amino acid biosynthesis > shikimate pathway > shikimate kinase (5):
- aur62003305-ra
- aur62003388-ra
- aur62016280-ra
- aur62029440-ra
- aur62044024-ra

Amino acid metabolism > shikimate group amino acid biosynthesis > shikimate pathway > 5-enolpyruvyl-shikimate 3-phosphate (EPSP) synthase (3):
- aur62004195-ra
- aur62013650-ra
- aur62038008-ra

Amino acid metabolism > shikimate group amino acid biosynthesis > shikimate pathway > chorismate synthase (2):
aur62037661-ra, aur62041045-ra
